# DNA damage response > homologous recombination repair (HR) > single-strand annealing (SSA) pathway > protein factor (XRCC2)

Organism: Vaccinium macrocarpon
Source: MapMan bin assignment (PLAZA 5.0)

Genes assigned to this bin (1):
- vmacro18683

Identifier: 14.3.8.3
Parent bin: DNA damage response > homologous recombination repair (HR) > single-strand annealing (SSA) pathway
